1,4-dihydroxy-2-naphthoate biosynthesis in Flavobacterium alkalisoli

Class: Quinol/quinone metabolism. Proteins placed by automatic annotation (unreviewed entries).

Sub-pathway: 1,4-dihydroxy-2-naphthoate from chorismate
Step 2 of 7: 2-succinyl-5-enolpyruvyl-6-hydroxy-3-cyclohexene-1-carboxylic-acid synthase (EC 2.2.1.9). Genes: menD (FUA48_13635, A0A5B9FXU0)
  isochorismate + 2-oxoglutarate + H(+) = 5-enolpyruvoyl-6-hydroxy-2-succinyl-cyclohex-3-ene-1-carboxylate + CO2 [RHEA:25593]
Step 6 of 7: 1,4-dihydroxy-2-naphthoyl-CoA synthase (EC 4.1.3.36). Genes: menB (FUA48_13655, A0A5B9FYV2)
  2-succinylbenzoyl-CoA + H(+) = 1,4-dihydroxy-2-naphthoyl-CoA + H2O [RHEA:26562]
